Predicted complex SLC15A4-SLC30A2-TASL
Organism: Homo sapiens
Complex Portal accession: CPX-16474

Components:
1. SLC15A4 (Solute carrier family 15 member 4, UniProt Q8N697)
2. SLC30A2 (Proton-coupled zinc antiporter SLC30A2, UniProt Q9BRI3)
3. TASL (TLR adapter interacting with SLC15A4 on the lysosome, UniProt Q9HAI6)

hu.MAP: huMAP3_11982.1
Evidence: machine learning method evidence used in automatic assertion (ECO:0008004)